1,6-anhydro-N-acetylmuramate degradation in Bordetella genomosp. 5

Class: Amino-sugar metabolism. Proteins placed by automatic annotation (unreviewed entries).

Member: anhydro-N-acetylmuramic acid kinase (EC 2.7.1.170). Genes: anmK (CAL25_03930, A0A261U1X6)
  1,6-anhydro-N-acetyl-beta-muramate + ATP + H2O = N-acetyl-D-muramate 6-phosphate + ADP + H(+) [RHEA:24952]
